EMBL GEMs Beggiatoa leptomitiformis D 402: Methionine Metabolism
Organism: Beggiatoa leptomitiformis D 402
15 reactions and 11 genes.
The model file names no subsystems; reactions are grouped by the subsystem or pathway that their identifiers have in BiGG, VMH, KEGG or MetaCyc, so a group may be only a fragment of its pathway.

- Acetyl-CoA + L-Homoserine ⇌ CoA + O Acetyl L homoserine in the cytosol. Homoserine O trans acetylase (EC 2.3.1.31), encoded by WP_062152259.1 or (WP_062152505.1 and WP_062152507.1).
- Hydrogen sulfide + O Acetyl L homoserine → Acetate + H+ + L-Homocysteine in the cytosol. O acetylhomoserine  thiol  lyase (EC 2.5.1.49), encoded by WP_062152259.1.
- S-Adenosyl-L-homocysteine + H2O ⇌ Adenosine + L-Homocysteine in the cytosol. Adenosylhomocysteinase (EC 3.3.1.1), encoded by WP_062153891.1.
- 5-Methyltetrahydrofolate + L-Homocysteine → H+ + L-Methionine + 5,6,7,8-Tetrahydrofolate in the cytosol. Methionine synthase (EC 2.1.1.13), encoded by WP_062147518.1.
- ATP + H2O + L-Methionine → S-Adenosyl-L-methionine + Phosphate + Diphosphate in the cytosol. Methionine adenosyltransferase (EC 2.5.1.6), encoded by WP_062153889.1.
- S-Adenosyl-L-methionine + Cytosine ⇌ S-Adenosyl-L-homocysteine + H+ + 5-Methylcytosine in the cytosol. Cytosine 5 methyltransferase (EC 2.1.1.37), no gene assigned.
- Hydrogen peroxide + L-Methionine → H2O + L-Methionine Sulfoxide in the cytosol. Methionine oxidation (spontaneous), spontaneous (no gene).
- L-Methionine Sulfoxide + Reduced thioredoxin → H2O + L-Methionine + Oxidized thioredoxin in the cytosol. L-methionine-S-oxide reductase (EC 1.8.4.14), encoded by WP_062154524.1.
- Hydrogen peroxide + L-Methionine → H2O + L-methionine-R-sulfoxide in the cytosol. Methionine oxidation 2 (spontaneous), spontaneous (no gene).
- L-methionine-R-sulfoxide + Reduced thioredoxin → H2O + L-Methionine + Oxidized thioredoxin in the cytosol. L-methionine-R-sulfoxide reductase (EC 1.8.4.14), encoded by WP_062150668.1 or (WP_062150668.1 and WP_062151689.1) or (WP_062150668.1 and WP_062154316.1).
- 5-Methyltetrahydrofolate + L-Homocysteine → L-Methionine + 5,6,7,8-Tetrahydrofolate in the cytosol. METS (EC 2.1.1.13), encoded by WP_062147518.1.
- L-Homoserine + Succinyl-CoA → CoA + O-Succinyl-L-homoserine in the cytosol. Homoserine O-succinyltransferase (EC 2.3.1.46), no gene assigned.
- L-Cysteine + O-Succinyl-L-homoserine → L-Cystathionine + H+ + Succinate in the cytosol. O-succinylhomoserine lyase (L-cysteine) (EC 2.5.1.48), encoded by WP_062152259.1.
- L-Cystathionine + H2O → L-Homocysteine + Ammonium + Pyruvate in the cytosol. Cystathionine b-lyase (EC 4.4.1.8), encoded by WP_062151139.1.
- Hydrogen sulfide + O-Succinyl-L-homoserine → H+ + L-Homocysteine + Succinate in the cytosol. O-succinylhomoserine lyase (H2S) (EC 2.5.1.48), encoded by WP_062152259.1.

Genes: WP_062153891.1, WP_062152259.1, WP_062151139.1, WP_062152505.1, WP_062152507.1, WP_062153889.1, WP_062147518.1, WP_062154524.1, WP_062150668.1, WP_062151689.1, WP_062154316.1